Organism: Microvirga vignae. Proteins placed by automatic annotation (unreviewed entries).

Other members. Genes: efp (AA309_00955, A0A0H1RQ76)

Pathway: polypeptide chain elongation (protein biosynthesis) in Microvirga vignae.
